A KEGG organism pathway
Organism: Burkholderia glumae BGR1 (Prokaryotes > Bacteria > Betaproteobacteria > Burkholderia)
Projected from a reference pathway through KEGG orthologs, so not all of it need apply to this organism.

Reactions:
  Daidzin => Daidzein. Daidzin + H2O <=> Daidzein + beta-D-Glucose (R13051, EC 3.2.1.21). Catalysed by beta-glucosidase: bglu_2g19200.
  Genistin => Genistein. Genistin + H2O <=> Genistein + beta-D-Glucose (R13052, EC 3.2.1.21). Catalysed by beta-glucosidase: bglu_2g19200.
  Isoquercitrin => Quercetin. Isoquercitrin + H2O <=> Quercetin + beta-D-Glucose (R13065, EC 3.2.1.21). Catalysed by beta-glucosidase: bglu_2g19200.
  Naringenin 7-O-beta-D-glucoside => Naringenin. Naringenin 7-O-beta-D-glucoside + H2O <=> Naringenin + beta-D-Glucose (R13081, EC 3.2.1.21). Catalysed by beta-glucosidase: bglu_2g19200.

Name of this pathway: Degradation of flavonoids - Burkholderia glumae BGR1
KEGG pathway bgl00946
Class: Metabolism > Biosynthesis of other secondary metabolites

Flavonoids are polyphenolic compounds with the C6-C3-C6 skeleton structure. Natural flavonoids, including their O-glycoside and C-glycoside forms, are synthesized as plant secondary metabolites and thus ubiquitously found in foods of plant origin. Because of the potential health benefits of dietary flavonoids, there has been much interest in characterizing the involvement of gut microbiome and identifying key metabolites and their interactions. For example, equol metabolized from soy products is known to have estrogenic activity.
